Organism: Oryza sativa Kitaake
Source: MapMan bin assignment (PLAZA 5.0)

Genes assigned to this bin (2):
- OsKitaake06g099100
- OsKitaake02g327700

MapMan bin: Cellular respiration > pyruvate oxidation > mitochondrial pyruvate dehydrogenase complex > component E1 heterodimer > subunit alpha
Identifier: 2.2.1.1.1
Parent bin: Cellular respiration > pyruvate oxidation > mitochondrial pyruvate dehydrogenase complex > component E1 heterodimer
